Organism: Oceanococcus atlanticus. Proteins placed by automatic annotation (unreviewed entries).

Sub-pathway: malonyl-CoA from acetyl-CoA
Step 1 of 1: biotin carboxylase (EC 6.3.4.14). Genes: ATO7_10122 (A0A1Y1SEG9)
  N(6)-biotinyl-L-lysyl-[protein] + hydrogencarbonate + ATP = N(6)-carboxybiotinyl-L-lysyl-[protein] + ADP + phosphate + H(+) [RHEA:13501]
Step 1 of 1: acetyl-CoA carboxytransferase (EC 2.1.3.15). Genes: accD (ATO7_12068, A0A1Y1SBM2), accA (ATO7_08287, A0A1Y1SEB8)
  N(6)-carboxybiotinyl-L-lysyl-[protein] + acetyl-CoA = N(6)-biotinyl-L-lysyl-[protein] + malonyl-CoA [RHEA:54728]

Pathway: malonyl-CoA biosynthesis (lipid metabolism) in Oceanococcus atlanticus.
